Organism: Sporolactobacillus shoreae. Proteins placed by automatic annotation (unreviewed entries).

Sub-pathway: heme O from protoheme
Step 1 of 1: heme o synthase (EC 2.5.1.141). Genes: ctaB (E4665_00445, A0A4Z0GT65)
  heme b + (2E,6E)-farnesyl diphosphate + H2O = Fe(II)-heme o + diphosphate [RHEA:28070]

Pathway: heme O biosynthesis (porphyrin-containing compound metabolism) in Sporolactobacillus shoreae.
